Quorum sensing - Rickettsia felis
KEGG pathway rfe02024
Organism: Rickettsia felis (Prokaryotes > Bacteria > Alphaproteobacteria > Rickettsia)
Genes are placed on KEGG's reference pathway by orthology. The organism may not use every step.
Class: Cellular Processes > Cellular community - prokaryotes

Genes:
- RF_0643: RND efflux system, outer membrane protein [K18139]
- yidC (RF_0131): Preprotein translocase subunit YidC [K03217]
- secE (RF_1152): Preprotein translocase SecE subunit [K03073]
- secG (RF_0104): Protein-export membrane protein SecG [K03075]
- secY (RF_0298): Preprotein translocase SecY subunit [K03076]
- yajC (RF_0958): Preprotein translocase YajC subunit [K03210]
- secA (RF_0941): Preprotein translocase SecA subunit [K03070; EC 7.4.2.8]
- ftsY (RF_1238): Signal recognition particle-docking protein FtsY [K03110]
- secB (RF_0055): Protein-export protein SecB [K03071]
- ffh (RF_1106): Signal recognition particle protein [K03106; EC 3.6.5.4]
